Organism: Oryza sativa ssp. indica
Source: MapMan bin assignment (PLAZA 5.0)

CTDK-I protein kinase complex (3):
OsR498G0102734300.01, OsR498G0816229000.01, OsR498G1221622500.01

Group-I phosphatase (3):
OsR498G0408949500.01, OsR498G0204395100.01, OsR498G0102368200.01

Phosphatase (1):
OsR498G0510766100.01

Group-III phosphatase (4):
OsR498G0101586100.01 OsR498G0307370400.01 OsR498G0101710000.01 OsR498G0713726900.01

MapMan bin: RNA biosynthesis > RNA polymerase II-dependent transcription > RNA polymerase-II phosphorylation/dephosphorylation
Identifier: 15.3.2
Parent bin: RNA biosynthesis > RNA polymerase II-dependent transcription
Child terms with annotated genes: RNA biosynthesis > RNA polymerase II-dependent transcription > RNA polymerase-II phosphorylation/dephosphorylation > CTDK-I protein kinase complex (3); RNA biosynthesis > RNA polymerase II-dependent transcription > RNA polymerase-II phosphorylation/dephosphorylation > group-I phosphatase (3); RNA biosynthesis > RNA polymerase II-dependent transcription > RNA polymerase-II phosphorylation/dephosphorylation > group-II phosphatase (1); RNA biosynthesis > RNA polymerase II-dependent transcription > RNA polymerase-II phosphorylation/dephosphorylation > group-III phosphatase (4)
